Organism: Mangrovibacter phragmitis. Proteins placed by automatic annotation (unreviewed entries).

Other members. Genes: mdoC (A9B99_17740, A0A1B7KXZ5), mdoH (A9B99_17730, A0A1B7KYC5), mdoG (A9B99_17735, A0A1B7KYE8), mdoD (A9B99_00965, A0A1B7L7N7)

Pathway: osmoregulated periplasmic glucan (OPG) biosynthesis (glycan metabolism) in Mangrovibacter phragmitis.
